Organism: Zoysia japonica ssp. nagirizaki
Source: MapMan bin assignment (PLAZA 5.0)

Genes assigned to this bin (7):
Zjn_sc00012.1.g05430.1.am.mkhc, Zjn_sc00069.1.g02790.1.sm.mkhc, Zjn_sc00081.1.g00850.1.sm.mkhc, Zjn_sc00045.1.g00680.1.sm.mkhc, Zjn_sc00006.1.g04070.1.sm.mkhc, Zjn_sc00138.1.g00440.1.sm.mkhc, Zjn_sc00008.1.g06540.1.sm.mkhc

MapMan bin: Chromatin organisation > post-translational histone modification > histone deacetylation > HD1 histone deacetylase family > class-I histone deacetylase activities > histone deacetylase (HDA8)
Identifier: 12.3.2.1.1.3
Parent bin: Chromatin organisation > post-translational histone modification > histone deacetylation > HD1 histone deacetylase family > class-I histone deacetylase activities
